# Phytohormone action > signalling peptides > CRP (cysteine-rich-peptide) category

Organism: Musa acuminata
Source: MapMan bin assignment (PLAZA 5.0)

Phytohormone action > signalling peptides > CRP (cysteine-rich-peptide) category > GASA/GAST-peptide activity (20):
Ma00_g00480, Ma04_g02380, Ma05_g16430, Ma06_g00870, Ma06_g03940, Ma06_g04390, Ma06_g09450, Ma06_g12630, Ma06_g20150, Ma07_g04340, Ma07_g19330, Ma07_g21450, Ma07_g23190, Ma08_g22790, Ma09_g00370, Ma09_g13940, Ma09_g27770, Ma10_g18110, Ma10_g30110, Ma11_g09450

Phytohormone action > signalling peptides > CRP (cysteine-rich-peptide) category > STIG1-peptide activity (14):
Ma10_g27660, Ma11_g09980, Ma08_g30120, Ma05_g23520, Ma07_g10910, Ma06_g24050, Ma02_g21220, Ma10_g11240, Ma10_g11510, Ma10_g15450, Ma06_g18520, Ma08_g20980, Ma06_g16280, Ma05_g23530

Phytohormone action > signalling peptides > CRP (cysteine-rich-peptide) category > EPF/EPFL-peptide activity (32):
Ma11_g25110, Ma03_g32190, Ma07_g27180, Ma07_g26140, Ma06_g34210, Ma00_g03830, Ma08_g00950, Ma07_g26290, Ma07_g01190, Ma05_g19670, Ma03_g06480, Ma09_g14310, Ma07_g00750, Ma04_g38710, Ma05_g27630, Ma07_g13440, Ma04_g14820, Ma05_g08460, Ma10_g00740, Ma08_g16720, Ma00_g03350, Ma08_g27520, Ma07_g02250, Ma05_g05160, Ma05_g01910,
Ma03_g04350, Ma01_g22330, Ma04_g26230, Ma02_g20680, Ma05_g30300, Ma04_g15520, Ma05_g04160

Phytohormone action > signalling peptides > CRP (cysteine-rich-peptide) category > RALF/RALFL-peptide activity (52):
Ma06_g08860, Ma00_g02450, Ma07_g03560, Ma09_g04110, Ma08_g01920, Ma02_g03600, Ma09_g18480, Ma04_g39220, Ma11_g12310, Ma09_g08940, Ma09_g04790, Ma08_g28910, Ma11_g19150, Ma11_g14570, Ma07_g07940, Ma08_g03750, Ma07_g03840, Ma05_g03960, Ma05_g30830, Ma08_g22160, Ma08_g26480, Ma10_g27670, Ma08_g11990, Ma11_g23810, Ma05_g09030,
Ma05_g29400, Ma03_g17580, Ma06_g08150, Ma11_g16850, Ma08_g06530, Ma09_g01620, Ma03_g25230, Ma06_g24690, Ma07_g09280, Ma01_g18360, Ma11_g02710, Ma04_g09860, Ma01_g19450, Ma09_g01630, Ma10_g01590, Ma11_g18860, Ma09_g08960, Ma01_g07030, Ma03_g09530, Ma09_g02840, Ma11_g22880, Ma09_g12330, Ma06_g22700, Ma08_g01580, Ma07_g22280,
Ma11_g09110, Ma06_g29490

Phytohormone action > signalling peptides > CRP (cysteine-rich-peptide) category > EC1-peptide activity (2):
Ma06_g27500, Ma08_g15310

Identifier: 11.10.2
Parent bin: Phytohormone action > signalling peptides
Child terms with annotated genes: Phytohormone action > signalling peptides > CRP (cysteine-rich-peptide) category > GASA/GAST-peptide activity (20); Phytohormone action > signalling peptides > CRP (cysteine-rich-peptide) category > STIG1-peptide activity (14); Phytohormone action > signalling peptides > CRP (cysteine-rich-peptide) category > EPF/EPFL-peptide activity (32); Phytohormone action > signalling peptides > CRP (cysteine-rich-peptide) category > RALF/RALFL-peptide activity (52); Phytohormone action > signalling peptides > CRP (cysteine-rich-peptide) category > EC1-peptide activity (2)
